Organism: Chelonobacter oris. Proteins placed by automatic annotation (unreviewed entries).

Sub-pathway: glycine from L-serine
Step 1 of 1: glycine hydroxymethyltransferase (EC 2.1.2.1). Genes: glyA (OA57_05700, A0A0A3B9U7)
  (6R)-5,10-methylene-5,6,7,8-tetrahydrofolate + glycine + H2O = (6S)-5,6,7,8-tetrahydrofolate + L-serine [RHEA:15481]

Pathway: glycine biosynthesis (amino-acid biosynthesis) in Chelonobacter oris.
